Glycolate biosynthesis in Thioflexithrix psekupsensis

Class: Organic acid metabolism. Proteins placed by automatic annotation (unreviewed entries).

Sub-pathway: glycolate from 2-phosphoglycolate
Step 1 of 1: phosphoglycolate phosphatase (EC 3.1.3.18). Genes: TPSD3_15200 (A0A251X4V0)
  2-phosphoglycolate + H2O = glycolate + phosphate [RHEA:14369]
